1-deoxy-D-xylulose 5-phosphate biosynthesis in Reyranella soli

Class: Metabolic intermediate biosynthesis. Proteins placed by automatic annotation (unreviewed entries).

Sub-pathway: 1-deoxy-D-xylulose 5-phosphate from D-glyceraldehyde 3-phosphate and pyruvate
Step 1 of 1: 1-deoxy-D-xylulose-5-phosphate synthase (EC 2.2.1.7). Genes: dxs_1 (RSO01_17640, A0A512N6K8), dxs_2 (RSO01_38320, A0A512NCJ0)
  D-glyceraldehyde 3-phosphate + pyruvate + H(+) = 1-deoxy-D-xylulose 5-phosphate + CO2 [RHEA:12605]
